PEHO-like syndrome
Mus musculus, Rat Genome Database disease ontology annotations

This disease is a rare, genetic neurological condition characterized by progressive encephalopathy, early-onset seizures with a hypsarrhythmic pattern, facial and limb edema, severe hypotonia, early arrest of psychomotor development and craniofacial dysmorphism (evolving microcephaly, narrow forehead, short nose, prominent auricles, open mouth, micrognathia), in the absence of neuro-ophthalmic or neuroradiologic findings. Poor visual responsiveness, growth failure and tapering fingers are also associated.

Identifier: DOID:9009128
Synonyms: CCDC88A-RELATED CONDITION; PEHOL; PROGRESSIVE ENCEPHALOPATHY WITH EDEMA, HYPSARRHYTHMIA, AND OPTIC ATROPHY-LIKE SYNDROME
Parent terms: is a epilepsy; is a Neurodevelopmental Disorders; is a Muscle Hypotonia
Evidence codes: ISO sequence orthology

Genes annotated directly (1):
- Ccdc88a (coiled coil domain containing 88A): ISO from OMIM; ISO from ClinVar PMID:25741868
